Glycine biosynthesis in Chitinivibrio alkaliphilus ACht1

Class: Amino-acid biosynthesis. Proteins placed by automatic annotation (unreviewed entries).

Sub-pathway: glycine from L-serine
Step 1 of 1: glycine hydroxymethyltransferase (EC 2.1.2.1). Genes: glyA (CALK_2248, U7D908)
  (6R)-5,10-methylene-5,6,7,8-tetrahydrofolate + glycine + H2O = (6S)-5,6,7,8-tetrahydrofolate + L-serine [RHEA:15481]
